Acarbose and validamycin biosynthesis - Acinetobacter baylyi
KEGG pathway aci00525
Organism: Acinetobacter baylyi (Prokaryotes > Bacteria > other Gammaproteobacteria > Acinetobacter)
The steps and any description are KEGG's general ones. This genome's genes are matched to them by orthology.
Class: Metabolism > Biosynthesis of other secondary metabolites

Reactions:
- D-Glucose 1-phosphate => dTDP-glucose. dTTP + D-Glucose 1-phosphate <=> Diphosphate + dTDP-glucose (R02328, EC 2.7.7.24). Catalysed by glucose-1-phosphate thymidylyltransferase: rmlA (ACIAD0079).
- dTDP-glucose => dTDP-4-oxo-6-deoxy-D-glucose. dTDP-glucose <=> dTDP-4-oxo-6-deoxy-D-glucose + H2O (R06513, EC 4.2.1.46). Catalysed by dTDP-glucose 4,6-dehydratase: rmlB (ACIAD0076).

Compounds on the reference map, across all species:
D-Glucose 1-phosphate; dTDP-glucose; dTDP-4-amino-4,6-dideoxy-D-glucose; Acarbose; dTDP-4-oxo-6-deoxy-D-glucose; Validamycin A; 2-epi-5-epi-Valiolone; 2-epi-5-epi-Valiolone 7-phosphate; 5-epi-Valiolone 7-phosphate; 5-epi-Valiolone; 2-Keto-5-epi-valiolone; Valienone; Valienone 7-phosphate; Salbostatin; Cetoniacytone A; Validoxylamine A; alpha-D-Sedoheptulopyranose 7-phosphate; Acarbose 7IV-phosphate; 5-epi-Valiolol 7-phosphate; 1-epi-Valienol 7-phosphate; 1,7-Diphospho-1-epi-valienol; NDP-1-epi-valienol 7-phosphate; dTDP-acarviose-7-phosphate; 1-epi-Valienol 1-phosphate; NDP-1-epi-valienol; Salbostatin 6'-phosphate; Validamine 7-phosphate; Validone 7-phosphate; Validoxylamine A 7'-phosphate; 2-Amino-5-epi-valiolone; 2-Aminovalienone; Cetoniacytone B; Validamycin B; Valienol 1-phosphate; GDP-valienol; Valienol 7-phosphate

Related pathways:
- Pentose phosphate pathway; Amino sugar and nucleotide sugar metabolism
